O-Antigen nucleotide sugar biosynthesis - Microbacter sp. GSS18
KEGG pathway mica00541
Organism: Microbacter sp. GSS18 (Prokaryotes > Bacteria > Bacteroidota > Microbacter)
The steps and any description are KEGG's general ones. This genome's genes are matched to them by orthology.
Class: Metabolism > Glycan biosynthesis and metabolism

[dTDP-L-Rha biosynthesis, Glc-1P => dTDP-L-Rha (module M00793, complete in this genome)]
(1) D-Glucose 1-phosphate => dTDP-glucose. dTTP + D-Glucose 1-phosphate <=> Diphosphate + dTDP-glucose (R02328, EC 2.7.7.24). Catalysed by glucose-1-phosphate thymidylyltransferase: rfbA (P0L94_09020).
(2) dTDP-glucose => dTDP-4-oxo-6-deoxy-D-glucose. dTDP-glucose <=> dTDP-4-oxo-6-deoxy-D-glucose + H2O (R06513, EC 4.2.1.46). Catalysed by dTDP-glucose 4,6-dehydratase: rfbB (P0L94_09025).
(3) dTDP-4-oxo-6-deoxy-D-glucose <=> dTDP-4-dehydro-beta-L-rhamnose (R06514, EC 5.1.3.13). Catalysed by dTDP-4-dehydrorhamnose 3,5-epimerase/reductase: P0L94_09030.
(4) dTDP-4-dehydro-beta-L-rhamnose => dTDP-L-rhamnose. dTDP-L-rhamnose + NADP+ <=> dTDP-4-dehydro-beta-L-rhamnose + NADPH + H+ (R02777, EC 1.1.1.133). Catalysed by dTDP-4-dehydrorhamnose 3,5-epimerase/reductase: P0L94_09030.

[GDP-L-Fuc biosynthesis, GDP-Man => GDP-L-Fuc (module M01016, complete in this genome)]
(1) GDP-mannose => GDP-4-dehydro-6-deoxy-D-mannose. GDP-mannose <=> GDP-4-dehydro-6-deoxy-D-mannose + H2O (R00888, EC 4.2.1.47). Catalysed by GDPmannose 4,6-dehydratase: gmd (P0L94_10380).
(2) GDP-4-dehydro-6-deoxy-D-mannose => GDP-L-fucose. GDP-L-fucose + NADP+ <=> GDP-4-dehydro-6-deoxy-D-mannose + NADPH + H+ (R05692, EC 1.1.1.271). Catalysed by GDP-L-fucose synthase: P0L94_10385.

[Further reactions]
* UDP-glucose => UDP-glucuronate. UDP-glucose + H2O + 2 NAD+ <=> UDP-glucuronate + 2 NADH + 2 H+ (R00286, EC 1.1.1.22). Catalysed by UDPglucose 6-dehydrogenase: P0L94_08885.
* N-Acetyl-D-mannosamine 6-phosphate <=> N-Acetylneuraminate 9-phosphate. N-Acetylneuraminate 9-phosphate + Orthophosphate <=> N-Acetyl-D-mannosamine 6-phosphate + Phosphoenolpyruvate + H2O (R04435, EC 2.5.1.56). Catalysed by N-acetylneuraminate synthase: P0L94_06000.
* N-Acetyl-D-mannosamine => N-Acetylneuraminate. N-Acetylneuraminate + Orthophosphate <=> N-Acetyl-D-mannosamine + Phosphoenolpyruvate + H2O (R01804, EC 2.5.1.56). Catalysed by N-acetylneuraminate synthase: P0L94_06000.
* D-Mannose 1-phosphate <=> GDP-mannose. GTP + D-Mannose 1-phosphate <=> Diphosphate + GDP-mannose (R00885, EC 2.7.7.13). Catalysed by mannose-1-phosphate guanylyltransferase: P0L94_09250.
* D-Glucose 1-phosphate <=> UDP-glucose. UTP + D-Glucose 1-phosphate <=> Diphosphate + UDP-glucose (R00289, EC 2.7.7.9). Catalysed by UTP--glucose-1-phosphate uridylyltransferase: galU (P0L94_01890).
* N-Acetyl-alpha-D-glucosamine 1-phosphate => UDP-N-acetyl-alpha-D-glucosamine. UTP + N-Acetyl-alpha-D-glucosamine 1-phosphate <=> Diphosphate + UDP-N-acetyl-alpha-D-glucosamine (R00416, EC 2.7.7.23). Catalysed by bifunctional UDP-N-acetylglucosamine pyrophosphorylase / glucosamine-1-phosphate N-acetyltransferase: glmU (P0L94_02280).

[Modules complete in this genome]
* dTDP-L-Rha biosynthesis, Glc-1P => dTDP-L-Rha (M00793)
* GDP-L-Fuc biosynthesis, GDP-Man => GDP-L-Fuc (M01016)
